Organism: Acetobacter persici. Proteins placed by automatic annotation (unreviewed entries).

Sub-pathway: sirohydrochlorin from precorrin-2
Step 1 of 1: precorrin-2 dehydrogenase (EC 1.3.1.76). Genes: cysG (DmAi_03760, A0A6V8I5N4)
  precorrin-2 + NAD(+) = sirohydrochlorin + NADH + 2 H(+) [RHEA:15613]

Pathway: siroheme biosynthesis (porphyrin-containing compound metabolism) in Acetobacter persici.
